Pathway: Aminobenzoate degradation - Lacticaseibacillus styriensis
KEGG pathway lsb00627
Organism: Lacticaseibacillus styriensis (Prokaryotes > Bacteria > Bacilli > Lacticaseibacillus)
Derived from the reference map by orthology, which does not show that the pathway is active here.
Only part of this genome's gene assignments is listed here.
Class: Metabolism > Xenobiotics biodegradation and metabolism

[Reactions]
- Benzoyl phosphate => Benzoate. Benzoyl phosphate + H2O <=> Benzoate + Orthophosphate (R01421, EC 3.6.1.7). Catalysed by acylphosphatase: LACSTY_001633.
